Organism: Strigamia maritima. Proteins placed by automatic annotation (unreviewed entries).

Member: glycogen(starch) synthase (EC 2.4.1.11). Genes: SMAR011993 (T1JDV8)
  [(1->4)-alpha-D-glucosyl](n) + UDP-alpha-D-glucose = [(1->4)-alpha-D-glucosyl](n+1) + UDP + H(+) [RHEA:18549]
Member: UTP--glucose-1-phosphate uridylyltransferase (EC 2.7.7.9). Genes: SMAR012919 (T1JGE7)
  alpha-D-glucose 1-phosphate + UTP + H(+) = UDP-alpha-D-glucose + diphosphate [RHEA:19889]

Pathway: glycogen biosynthesis (glycan biosynthesis) in Strigamia maritima.
